Glycogen biosynthesis in Geodermatophilus tzadiensis

Class: Glycan biosynthesis. Proteins placed by automatic annotation (unreviewed entries).

Member: glucose-1-phosphate adenylyltransferase (EC 2.7.7.27). Genes: glgC (LY71_102130, A0A2T0TZG4)
  alpha-D-glucose 1-phosphate + ATP + H(+) = ADP-alpha-D-glucose + diphosphate [RHEA:12120]
Member: maltokinase (EC 2.7.1.175). Genes: LY71_10124 (A0A2T0U174)
  D-maltose + ATP = alpha-maltose 1-phosphate + ADP + H(+) [RHEA:31915]
Other members. Genes: glgB (LY71_10125, A0A2T0U135)
